MapMan bin: Cell wall organisation > cell wall proteins > hydroxyproline-rich glycoprotein activities > arabinogalactan-protein activities > arabinogalactan protein glycosylation > hydroxyproline-O-galactosyltransferase (HPGT)
Species: Spirodela polyrhiza
Database: MapMan bin assignment (PLAZA 5.0)
Identifier: 21.4.1.1.5.2
Parent bin: Cell wall organisation > cell wall proteins > hydroxyproline-rich glycoprotein activities > arabinogalactan-protein activities > arabinogalactan protein glycosylation

Genes assigned to this bin (2):
- Spipo14G0020300
- Spipo31G0006500
